Fatty acid beta-oxidation in Craterilacuibacter sinensis

Class: Lipid metabolism. Proteins placed by automatic annotation (unreviewed entries).

Member: long-chain-acyl-CoA dehydrogenase (EC 1.3.8.8); medium-chain acyl-CoA dehydrogenase (EC 1.3.8.7). Genes: GQF02_09520 (A0A845BLU3)
  a long-chain 2,3-saturated fatty acyl-CoA + oxidized [electron-transfer flavoprotein] + H(+) = a long-chain (2E)-enoyl-CoA + reduced [electron-transfer flavoprotein] [RHEA:17721]
  a medium-chain 2,3-saturated fatty acyl-CoA + oxidized [electron-transfer flavoprotein] + H(+) = a medium-chain (2E)-enoyl-CoA + reduced [electron-transfer flavoprotein] [RHEA:14477]
Member: 3-hydroxyacyl-CoA dehydrogenase (EC 1.1.1.35). Genes: GQF02_10830 (A0A845BMI8), GQF02_12840 (A0A845BTE5)
  a (3S)-3-hydroxyacyl-CoA + NAD(+) = a 3-oxoacyl-CoA + NADH + H(+) [RHEA:22432]
Other members. Genes: GQF02_12920 (A0A845BMM8)
